Organism: Pisum sativum
Source: MapMan bin assignment (PLAZA 5.0)

Putrescine biosynthesis (5):
Psat7g140360 Psat1g178360 Psat4g044040 Psat0s1018g0040 Psat5g258120

Spermidine biosynthesis (18):
Psat5g077760, Psat1g185360, Psat4g045880, Psat3g192480, Psat7g237560, Psat5g221240, Psat0s1463g0080, Psat7g237600, Psat2g103040, Psat6g022400, Psat4g113240, Psat0ss7919g0080, Psat3g192400, Psat0s3152g0040, Psat7g244360, Psat7g111600, Psat2g096400, Psat7g111640

Cadaverine biosynthesis (3):
Psat0s8631g0040 Psat1g029120 Psat0s5298g0040

Conjugation (3):
Psat0s4042g0080, Psat6g129400, Psat7g190240

Degradation (10):
Psat0s2499g0080, Psat1g141360, Psat2g018000, Psat4g032400, Psat5g111360, Psat5g194080, Psat5g210720, Psat6g207200, Psat6g207960, Psat6g208480

MapMan bin: Polyamine metabolism
Identifier: 8
Child terms with annotated genes: Polyamine metabolism > putrescine biosynthesis (5); Polyamine metabolism > spermidine biosynthesis (18); Polyamine metabolism > cadaverine biosynthesis (3); Polyamine metabolism > polyamine conjugation (3); Polyamine metabolism > polyamine degradation (10)
